Organism: Limnospira maxima CS-328. Proteins placed by automatic annotation (unreviewed entries).

Sub-pathway: isopentenyl diphosphate from 1-deoxy-D-xylulose 5-phosphate
Step 1 of 6: 1-deoxy-D-xylulose-5-phosphate reductoisomerase (EC 1.1.1.267). Genes: dxr (AmaxDRAFT_2456, B5W112)
  2-C-methyl-D-erythritol 4-phosphate + NADP(+) = 1-deoxy-D-xylulose 5-phosphate + NADPH + H(+) [RHEA:13717]
Step 2 of 6: 2-C-methyl-D-erythritol 4-phosphate cytidylyltransferase (EC 2.7.7.60). Genes: ispD (AmaxDRAFT_1628, B5VYN6)
  2-C-methyl-D-erythritol 4-phosphate + CTP + H(+) = 4-CDP-2-C-methyl-D-erythritol + diphosphate [RHEA:13429]
Step 3 of 6: 4-(cytidine 5'-diphospho)-2-C-methyl-D-erythritol kinase (EC 2.7.1.148). Genes: ispE (AmaxDRAFT_3613, B5W4A6)
  4-CDP-2-C-methyl-D-erythritol + ATP = 4-CDP-2-C-methyl-D-erythritol 2-phosphate + ADP + H(+) [RHEA:18437]
Step 4 of 6: 2-C-methyl-D-erythritol 2,4-cyclodiphosphate synthase (EC 4.6.1.12). Genes: ispF (AmaxDRAFT_2084, B5VZZ6)
  4-CDP-2-C-methyl-D-erythritol 2-phosphate = 2-C-methyl-D-erythritol 2,4-cyclic diphosphate + CMP [RHEA:23864]
Step 5 of 6: (E)-4-hydroxy-3-methylbut-2-enyl-diphosphate synthase (ferredoxin) (EC 1.17.7.1). Genes: ispG (AmaxDRAFT_0866, B5VWH4)
  (2E)-4-hydroxy-3-methylbut-2-enyl diphosphate + 2 oxidized [2Fe-2S]-[ferredoxin] + H2O = 2-C-methyl-D-erythritol 2,4-cyclic diphosphate + 2 reduced [2Fe-2S]-[ferredoxin] + H(+) [RHEA:26119]
Step 6 of 6: 4-hydroxy-3-methylbut-2-enyl diphosphate reductase (EC 1.17.7.4). Genes: ispH (AmaxDRAFT_2125, B5W033)
  dimethylallyl diphosphate + 2 oxidized [2Fe-2S]-[ferredoxin] + H2O = (2E)-4-hydroxy-3-methylbut-2-enyl diphosphate + 2 reduced [2Fe-2S]-[ferredoxin] + 2 H(+) [RHEA:24825]
  isopentenyl diphosphate + 2 oxidized [2Fe-2S]-[ferredoxin] + H2O = (2E)-4-hydroxy-3-methylbut-2-enyl diphosphate + 2 reduced [2Fe-2S]-[ferredoxin] + 2 H(+) [RHEA:24488]

Pathway: isopentenyl diphosphate biosynthesis via DXP pathway (isoprenoid biosynthesis) in Limnospira maxima CS-328.
